EMBL GEMs Nocardia terpenica IFM 0406: Nucleotide Salvage Pathway
Organism: Nocardia terpenica IFM 0406
99 reactions and 78 genes.
The model file names no subsystems; reactions are grouped by the subsystem or pathway that their identifiers have in BiGG, VMH, KEGG or MetaCyc, so a group may be only a fragment of its pathway.

1. Adenosine deaminase (ADA), EC 3.5.4.4
   Adenosine + H+ + H2O => Inosine + Ammonium  (cytosol)
   Genes: WP_067580066.1 or WP_067581767.1

2. Inosine hydrolase (INSH), EC 3.2.2.8
   H2O + Inosine => Hypoxanthine + D-Ribose  (cytosol)
   Genes: WP_067595851.1

3. Hypoxanthine dehydrogenase (HXAND), EC 1.17.1.4
   H2O + Hypoxanthine + NAD+ => H+ + NADH + Xanthine  (cytosol)
   Genes: WP_067586546.1 or WP_067592324.1 or WP_067596135.1

4. Purine-nucleoside phosphorylase (Xanthosine) (PUNP7), EC 2.4.2.1
   Phosphate + Xanthosine <=> Alpha-D-Ribose 1-phosphate + Xanthine  (cytosol)
   Genes: CRH09_RS06395

5. Purine-nucleoside phosphorylase (Adenosine) (PUNP1), EC 2.4.2.1
   Adenosine + Phosphate <=> Adenine + Alpha-D-Ribose 1-phosphate  (cytosol)
   Genes: CRH09_RS06395

6. Adenine deaminase (ADD), EC 3.5.4.2
   Adenine + H+ + H2O => Hypoxanthine + Ammonium  (cytosol)
   Genes: WP_067591055.1 or WP_067593510.1

7. Hypoxanthine phosphoribosyltransferase (Hypoxanthine) (HXPRT), EC 2.4.2.8
   Hypoxanthine + 5-Phospho-alpha-D-ribose 1-diphosphate => IMP + Diphosphate  (cytosol)
   Genes: WP_067580523.1 or WP_067588957.1

8. Purine-nucleoside phosphorylase (Inosine) (PUNP5), EC 2.4.2.15
   Inosine + Phosphate <=> Hypoxanthine + Alpha-D-Ribose 1-phosphate  (cytosol)
   Genes: CRH09_RS06395

9. Purine-nucleoside phosphorylase (Deoxyinosine) (PUNP6), EC 2.4.2.4
   Deoxyinosine + Phosphate <=> 2-Deoxy-D-ribose 1-phosphate + Hypoxanthine  (cytosol)
   Genes: CRH09_RS06395

10. Purine-nucleoside phosphorylase (Deoxyadenosine) (PUNP2), EC 2.4.2.1
   Deoxyadenosine + Phosphate <=> 2-Deoxy-D-ribose 1-phosphate + Adenine  (cytosol)
   Genes: CRH09_RS06395

11. Purine-nucleoside phosphorylase (Deoxyguanosine) (PUNP4), EC 2.4.2.4
   Deoxyguanosine + Phosphate <=> 2-Deoxy-D-ribose 1-phosphate + Guanine  (cytosol)
   Genes: CRH09_RS06395

12. Thymidine phosphorylase (TMDPP), EC 2.4.2.4
   Phosphate + Thymidine <=> 2-Deoxy-D-ribose 1-phosphate + Thymine  (cytosol)
   Genes: WP_067585395.1

13. Guanine deaminase (GUAD), EC 3.5.4.3
   Guanine + H+ + H2O => Ammonium + Xanthine  (cytosol)
   Genes: WP_067583020.1

14. Xanthine dehydrogenase (XAND), EC 1.17.1.4
   H2O + NAD+ + Xanthine => H+ + NADH + Urate  (cytosol)
   Genes: WP_067586546.1 or WP_067592324.1 or WP_067596135.1 or WP_067596214.1

15. Xanthine phosphoribosyltransferase (XPPT), EC 2.4.2.8
   5-Phospho-alpha-D-ribose 1-diphosphate + Xanthine => Diphosphate + Xanthosine 5'-phosphate  (cytosol)
   Genes: WP_067588957.1

16. Guanine phosphoribosyltransferase (GUAPRT), EC 2.4.2.8
   Guanine + 5-Phospho-alpha-D-ribose 1-diphosphate => GMP + Diphosphate  (cytosol)
   Genes: WP_067588957.1

17. Guanylate kinase (GMP:ATP) (GK1), EC 2.7.4.8
   ATP + GMP <=> ADP + GDP  (cytosol)
   Genes: WP_067588199.1 or WP_067594575.1

18. Purine-nucleoside phosphorylase (Guanosine) (PUNP3), EC 2.4.2.15
   Guanosine + Phosphate <=> Guanine + Alpha-D-Ribose 1-phosphate  (cytosol)
   Genes: CRH09_RS06395

19. Adenine phosphoribosyltransferase (ADPT), EC 2.4.2.8
   Adenine + 5-Phospho-alpha-D-ribose 1-diphosphate => AMP + Diphosphate  (cytosol)
   Genes: WP_067588063.1

20. Adenylate kinase (ADK1), EC 2.7.4.3
   AMP + ATP <=> 2 ADP  (cytosol)
   Genes: CRH09_RS05400

21. Adentylate kinase (GTP) (ADK3), EC 2.7.4.4
   AMP + GTP <=> ADP + GDP  (cytosol)
   Genes: CRH09_RS05400

22. Adenylate cyclase (ADNCYC), EC 4.6.1.1
   ATP => CAMP + Diphosphate  (cytosol)
   Genes: WP_067579543.1 or garA or WP_067596270.1 or WP_082871830.1

23. 3',5'-cyclic-nucleotide phosphodiesterase (PDE1), EC 3.1.4.53
   CAMP + H2O => AMP + H+  (cytosol)
   Genes: WP_067596195.1 or WP_082871700.1

24. Adenosine kinase (ADNK1), EC 2.7.1.74
   Adenosine + ATP => ADP + AMP + H+  (cytosol)
   Genes: WP_067591887.1

25. Ap4A synthetase (AP4AS), EC 2.7.7
   2 ATP + H+ => P1,P4-Bis(5'-adenosyl) tetraphosphate + Diphosphate  (cytosol)
   Genes: WP_082871121.1

26. Ap4A hydrolase (AP4AH), EC 3.6.1.41
   P1,P4-Bis(5'-adenosyl) tetraphosphate + H2O => 2 ADP + 2 H+  (cytosol)
   Genes: WP_067583842.1 or WP_067587934.1

27. ATP amine hydrolysis (spontaneous) (ATPHs), EC 3.5.4.18
   ATP + H+ + H2O => ITP + Ammonium  (cytosol)
   Genes: none (spontaneous)

28. Adentylate kinase (ITP) (ADK4)
   AMP + ITP <=> ADP + IDP  (cytosol)
   Genes: CRH09_RS05400

29. Nucleoside-triphosphatase (ITP) (NTP10), EC 3.6.1.5
   H2O + ITP => H+ + IDP + Phosphate  (cytosol)
   Genes: WP_067579790.1 or WP_082870445.1

30. Nucleoside triphosphate pyrophosphorylase (itp) (NTPP9), EC 3.6.1.8
   H2O + ITP => H+ + IMP + Diphosphate  (cytosol)
   Genes: WP_067582228.1

31. Cytosine deaminase (CSND), EC 3.5.4.1
   Cytosine + H+ + H2O => Ammonium + Uracil  (cytosol)
   Genes: CRH09_RS01135 or WP_067595551.1

32. Pyrimidine oxygenase (PYROX)
   H+ + NADH + O2 + Uracil => NAD+ + Ureidoacrylate peracid  (cytosol)
   Genes: (WP_067580641.1 and WP_067584980.1) or (WP_067580641.1 and WP_067588130.1)

33. Peroxyureidoacrylate hydrolase (URACPAH), EC 3.5.1.110
   H2O + Ureidoacrylate peracid => Carbamate + H+ + Peroxyaminoacrylate  (cytosol)
   Genes: WP_067583730.1

34. Carbamate deaminase (CBMD), EC 4.2.1.104
   Carbamate + 2 H+ => CO2 + Ammonium  (cytosol)
   Genes: none (spontaneous)

35. Peroxyaminoacrylate reductase (POAACR)
   NADH + Peroxyaminoacrylate => 3-Aminoacrylate + H2O + NAD+  (cytosol)

36. 3-aminoacrylate hydrolase (3AMACHYD), EC 3.5.1.-
   3-Aminoacrylate + H+ + H2O => Malonate semialdehyde + Ammonium  (cytosol)
   Genes: WP_067588837.1 or WP_067594597.1

37. Uracil phosphoribosyltransferase (UPPRT), EC 2.4.2.9
   5-Phospho-alpha-D-ribose 1-diphosphate + Uracil => Diphosphate + UMP  (cytosol)
   Genes: WP_067581784.1 or WP_067588182.1

38. 5'-nucleotidase (UMP) (NTD2), EC 3.1.3.5
   H2O + UMP => Phosphate + Uridine  (cytosol)
   Genes: WP_067588249.1

39. Uridine kinase  ATPUridine (URIK1), EC 2.7.1.48
   ATP + Uridine => ADP + H+ + UMP  (cytosol)
   Genes: WP_067580531.1 or WP_067589232.1

40. UMP kinase (UMPK), EC 2.7.4.4
   ATP + UMP <=> ADP + UDP  (cytosol)
   Genes: WP_067585949.1 or WP_067596051.1

41. Uridine kinase (GTP:Uridine) (URIK2), EC 2.7.1.48
   GTP + Uridine => GDP + H+ + UMP  (cytosol)
   Genes: WP_067580531.1 or WP_067589232.1

42. Cytidine deaminase (CYTD), EC 3.5.4.5
   Cytidine + H+ + H2O => Ammonium + Uridine  (cytosol)
   Genes: WP_082871158.1

43. ATP:cytidine 5'-phosphotransferase (CYTDK1), EC 2.7.1.48
   ATP + Cytidine => ADP + CMP + H+  (cytosol)
   Genes: WP_067580531.1 or WP_067589232.1

44. Cytidine kinase (GTP) (CYTDK2), EC 2.7.1.48
   Cytidine + GTP => CMP + GDP + H+  (cytosol)
   Genes: WP_067580531.1 or WP_067589232.1

45. Cytidylate kinase (CMP) (CYTK1), EC 2.7.4.25
   ATP + CMP <=> ADP + CDP  (cytosol)
   Genes: WP_067596051.1

46. Nucleoside-diphosphate kinase (ATP:CDP) (NDPK3), EC 2.7.4.6
   ATP + CDP <=> ADP + CTP  (cytosol)
   Genes: ndk

47. Nucleoside-triphosphatase (CTP) (NTP5), EC 3.6.1.5
   CTP + H2O => CDP + H+ + Phosphate  (cytosol)
   Genes: WP_067579790.1 or WP_082870445.1

48. Ribonucleoside-diphosphate reductase (CDP) (RNDR3), EC 1.17.4.1
   CDP + Reduced thioredoxin => DCDP + H2O + Oxidized thioredoxin  (cytosol)
   Genes: trxA or trxA or (WP_067578349.1 and WP_082870592.1)

49. Cytidylate kinase (dCMP) (CYTK2), EC 2.7.4.25
   ATP + DCMP <=> ADP + DCDP  (cytosol)
   Genes: WP_067596051.1

50. Nucleoside-diphosphate kinase (ATP:dCDP) (NDPK7), EC 2.7.4.6
   ATP + DCDP <=> ADP + DCTP  (cytosol)
   Genes: ndk

51. DCTP deaminase (DCTPD), EC 3.5.4.13
   DCTP + H+ + H2O => DUTP + Ammonium  (cytosol)
   Genes: WP_067578822.1

52. DUTP diphosphatase (DUTPDP), EC 3.6.1.23
   DUTP + H2O => DUMP + H+ + Diphosphate  (cytosol)
   Genes: WP_067593390.1 or WP_067595787.1 or WP_082871312.1

53. 5'-nucleotidase (dUMP) (NTD1), EC 3.1.3.89
   DUMP + H2O => Deoxyuridine + Phosphate  (cytosol)
   Genes: WP_067588249.1

54. Deoxyuridine kinase (ATP:Deoxyuridine) (DURIK1), EC 2.7.1.21
   ATP + Deoxyuridine => ADP + DUMP + H+  (cytosol)

55. Thymidylate synthase (TMDS), EC 2.1.1.45
   DUMP + 5,10-Methylenetetrahydrofolate => 7,8-Dihydrofolate + DTMP  (cytosol)
   Genes: WP_067579588.1 or WP_067592517.1 or WP_067593908.1

56. DTMP kinase (DTMPK), EC 2.7.4.9
   ATP + DTMP <=> ADP + DTDP  (cytosol)
   Genes: WP_067577139.1

57. Nucleoside-diphosphate kinase (ATP:dTDP) (NDPK4), EC 2.7.4.6
   ATP + DTDP <=> ADP + DTTP  (cytosol)
   Genes: ndk

58. Nucleoside triphosphate pyrophosphorylase (dttp) (NTPP7), EC 3.6.1.19
   DTTP + H2O => DTMP + H+ + Diphosphate  (cytosol)
   Genes: WP_067593390.1 or WP_067595787.1

59. 5'-nucleotidase (dTMP) (NTD5), EC 3.1.3.89
   DTMP + H2O => Phosphate + Thymidine  (cytosol)
   Genes: WP_067588249.1

60. Nucleoside-diphosphate kinase (ATP:dUDP) (NDPK6), EC 2.7.4.6
   ATP + DUDP <=> ADP + DUTP  (cytosol)
   Genes: ndk

61. Nucleoside triphosphate pyrophosphorylase (dctp) (NTPP3), EC 3.6.1.65
   DCTP + H2O => DCMP + H+ + Diphosphate  (cytosol)
   Genes: WP_067580169.1 or WP_067593390.1 or WP_067595787.1 or WP_067595922.1

62. Nucleoside triphosphate pyrophosphorylase (ctp) (NTPP4), EC 3.6.1.8
   CTP + H2O => CMP + H+ + Diphosphate  (cytosol)
   Genes: WP_067580169.1 or WP_067593390.1 or WP_067595922.1

63. Deoxyadenosine deaminase (DADA), EC 3.5.4.4
   Deoxyadenosine + H+ + H2O => Deoxyinosine + Ammonium  (cytosol)
   Genes: WP_067580066.1

64. Diguanylate cyclase (DGUNC)
   2 GTP => 2 Diphosphate + Cyclic diguanosine monophosphate  (cytosol)
   Genes: WP_067579004.1 or WP_067580171.1 or WP_067581402.1 or WP_067583638.1 or WP_067584641.1 or WP_067588582.1 or WP_067594559.1 or WP_067596195.1 or WP_082871224.1 or WP_082871324.1 or WP_082871892.1

65. GTP diphosphohydrolase (GTPH1), EC 3.6.1.5
   GTP + 2 H2O => GMP + 2 H+ + 2 Phosphate  (cytosol)
   Genes: WP_067588096.1

66. GTP amine hydrolysis (spontaneous) (GTPHs)
   GTP + H+ + H2O => Ammonium + XTP  (cytosol)
   Genes: none (spontaneous)

67. Nucleoside triphosphate pyrophosphorylase (xtp) (NTPP11), EC 3.6.1.66
   H2O + XTP => H+ + Diphosphate + Xanthosine 5'-phosphate  (cytosol)
   Genes: WP_067582228.1

68. Guanylate cyclase (GUACYC), EC 4.6.1.2
   GTP => 3',5'-Cyclic GMP + Diphosphate  (cytosol)
   Genes: garA

69. 3',5'-cyclic-nucleotide phosphodiesterase (PDE4), EC 3.1.4.35
   3',5'-Cyclic GMP + H2O => GMP + H+  (cytosol)
   Genes: WP_082871700.1

70. Linear diguanylate phosphodiesterase (LDGUNPD)
   H2O + 5-Phosphoguanylyl(3->5)guanosine => 2 GMP + H+  (cytosol)

71. Nucleoside-diphosphate kinase (ATP:GDP) (NDPK1), EC 2.7.4.6
   ATP + GDP <=> ADP + GTP  (cytosol)
   Genes: ndk

72. Nucleoside-diphosphate kinase (ATP:UDP) (NDPK2), EC 2.7.4.6
   ATP + UDP <=> ADP + UTP  (cytosol)
   Genes: ndk

73. Nucleoside triphosphate pyrophosphorylase (utp) (NTPP8), EC 3.6.1.8
   H2O + UTP => H+ + Diphosphate + UMP  (cytosol)
   Genes: WP_067593390.1

74. Nicotinate-nucleotide adenylyltransferase (NNATr), EC 2.7.7.18
   ATP + H+ + Nicotinate D-ribonucleotide <=> Deamino-NAD+ + Diphosphate  (cytosol)
   Genes: WP_082871687.1

75. 5'-nucleotidase (XMP) (NTD10pp), EC 3.1.3.5
   H2O + Xanthosine 5'-phosphate => Phosphate + Xanthosine  (periplasm)
   Genes: WP_067590000.1

76. 5'-nucleotidase (IMP) (NTD11pp), EC 3.1.3.5
   H2O + IMP => Inosine + Phosphate  (periplasm)
   Genes: WP_067590000.1

77. 5'-nucleotidase (UMP) (NTD2pp), EC 3.1.3.5
   H2O + UMP => Phosphate + Uridine  (periplasm)
   Genes: WP_067590000.1

78. 5'-nucleotidase (dCMP) (NTD3pp), EC 3.1.3.89
   DCMP + H2O => Deoxycytidine + Phosphate  (periplasm)
   Genes: WP_067590000.1

79. 5'-nucleotidase (CMP) (NTD4pp), EC 3.1.3.91
   CMP + H2O => Cytidine + Phosphate  (periplasm)
   Genes: WP_067590000.1

80. 5'-nucleotidase (dTMP) (NTD5pp), EC 3.1.3.89
   DTMP + H2O => Phosphate + Thymidine  (periplasm)
   Genes: WP_067590000.1

81. 5'-nucleotidase (dAMP) (NTD6pp), EC 3.1.3.89
   DAMP + H2O => Deoxyadenosine + Phosphate  (periplasm)
   Genes: WP_067590000.1

82. 5'-nucleotidase (AMP) (NTD7pp), EC 3.1.3.5
   AMP + H2O => Adenosine + Phosphate  (periplasm)
   Genes: WP_067590000.1

83. 5'-nucleotidase (dGMP) (NTD8pp), EC 3.1.3.89
   DGMP + H2O => Deoxyguanosine + Phosphate  (periplasm)
   Genes: WP_067590000.1

84. 5'-nucleotidase (GMP) (NTD9pp), EC 3.1.3.5
   GMP + H2O => Guanosine + Phosphate  (periplasm)
   Genes: WP_067590000.1

85. Nucleoside-triphosphatase (GTP) (NTP3), EC 3.6.5.6
   GTP + H2O => GDP + H+ + Phosphate  (cytosol)
   Genes: WP_067579790.1 or WP_082870445.1

86. Nucleoside triphosphate pyrophosphorylase (gtp) (NTPP2), EC 3.6.1.8
   GTP + H2O => GMP + H+ + Diphosphate  (cytosol)
   Genes: WP_067592633.1 or WP_067593390.1 or WP_082871090.1

87. Nucleoside triphosphate pyrophosphorylase (atp) (NTPP6), EC 3.6.1.8
   ATP + H2O => AMP + H+ + Diphosphate  (cytosol)
   Genes: WP_067593390.1

88. Nucleoside triphosphate tripolyhydrolase (NTPTP2)
   GTP + H2O => Guanosine + Inorganic triphosphate  (cytosol)
   Genes: WP_067592834.1

89. Ribonucleoside-diphosphate reductase (ADP) (RNDR1), EC 1.17.4.1
   ADP + Reduced thioredoxin => DADP + H2O + Oxidized thioredoxin  (cytosol)
   Genes: trxA or trxA

90. Deoxyadenylate kinase (DADK), EC 2.7.4.3
   ATP + DAMP <=> ADP + DADP  (cytosol)
   Genes: WP_067579337.1

91. Nucleoside-diphosphate kinase (ATP:dADP) (NDPK8), EC 2.7.4.6
   ATP + DADP <=> ADP + DATP  (cytosol)
   Genes: ndk

92. Nucleoside triphosphate pyrophosphorylase (datp) (NTPP5), EC 3.6.1.19
   DATP + H2O => DAMP + H+ + Diphosphate  (cytosol)
   Genes: WP_067593390.1

93. Ribonucleoside-diphosphate reductase (GDP) (RNDR2), EC 1.17.4.1
   GDP + Reduced thioredoxin => DGDP + H2O + Oxidized thioredoxin  (cytosol)
   Genes: trxA or trxA or (WP_067578349.1 and WP_082870592.1)

94. Deoxyguanylate kinase (dGMP:ATP) (DGK1), EC 2.7.4.8
   ATP + DGMP <=> ADP + DGDP  (cytosol)
   Genes: WP_067588199.1 or WP_067594575.1

95. Nucleoside-diphosphate kinase (ATP:dGDP) (NDPK5), EC 2.7.4.6
   ATP + DGDP <=> ADP + DGTP  (cytosol)
   Genes: ndk

96. Nucleoside triphosphate pyrophosphorylase (dgtp) (NTPP1), EC 3.6.1.19
   DGTP + H2O => DGMP + H+ + Diphosphate  (cytosol)
   Genes: WP_067592633.1 or WP_067593390.1 or WP_082871090.1

97. Nucleoside triphosphate tripolyhydrolase (NTPTP1), EC 3.1.5.1
   DGTP + H2O => Deoxyguanosine + Inorganic triphosphate  (cytosol)
   Genes: WP_067592834.1

98. Ribonucleoside-diphosphate reductase (UDP) (RNDR4), EC 1.17.4.1
   Reduced thioredoxin + UDP => DUDP + H2O + Oxidized thioredoxin  (cytosol)
   Genes: trxA or trxA

99. Ribonucleoside-triphosphate reductase (GTP) (flavodoxin) (RNTR2c)
   GTP + Flavodoxin (reduced) - obsolete => DGTP + H2O + Flavodoxin (oxidized) - obsolete  (cytosol)